# ZCCHC18
Organism: Homo sapiens
Evidence: text mining, prediction, high-throughput screens or automatic expansion of pathway diagrams; not curated as such by hand
Identifier: P0CG32
Protein name: Zinc finger CCHC domain-containing protein 18

Text-mined or predicted regulation:
Transcription factors without a cited paper, each regulates transcription of ZCCHC18: CTCF, TFAP2C [PAZAR, DoRothEA confidence D]; ESR2 [ReMap, DoRothEA confidence D]

Intercellular roles and location: intracellular